GMP biosynthesis in Cellvibrio mixtus

Class: Purine metabolism. Proteins placed by automatic annotation (unreviewed entries).

Sub-pathway: GMP from XMP (L-Gln route)
Step 1 of 1: GMP synthase (glutamine-hydrolyzing) (EC 6.3.5.2). Genes: guaA (CBP51_02430, A0A266Q7V5)
  XMP + L-glutamine + ATP + H2O = GMP + L-glutamate + AMP + diphosphate + 2 H(+) [RHEA:11680]
